Gut microbiome atlas model msp_1021: Streptomycin biosynthesis
Organism: Clostridia bacterium CIM:MAG 232 (metagenomic species pangenome msp_1021)
4 reactions.
The model file names no subsystems; reactions are grouped by the subsystem or pathway that their identifiers have in BiGG, VMH, KEGG or MetaCyc, so a group may be only a fragment of its pathway.

reaction | equation | compartment | EC | gene rule | PMID
rxn00216: ATP:D-glucose 6-phosphotransferase | ATP + D-Glucose => ADP + D-glucose-6-phosphate | cytosol | 2.7.1.1, 2.7.1.2 | - | -
rxn00879: myo-Inositol:NAD+ 2-oxidoreductase | NADH + H+ + 2-Inosose => NAD + L-Inositol | cytosol | 1.1.1.18 | - | -
rxn00883: 1D-myo-Inositol 3-phosphate phosphahydrolase | H2O + Inositol 3-phosphate => Phosphate + H+ + L-Inositol | cytosol | 3.1.3.25 | - | -
rxn01675: dTTP:alpha-D-glucose-1-phosphate thymidylyltransferase | Glucose-1-phosphate + TTP <=> PPi + dTDPglucose | cytosol | 2.7.7.24, 2.7.7.33 | - | -